Pathway: Ribosome - Microbacterium maritypicum
KEGG pathway mliq03010
Organism: Microbacterium maritypicum (Prokaryotes > Bacteria > Actinomycetota > Microbacterium)
Projected from a reference pathway through KEGG orthologs, so not all of it need apply to this organism.
Class: Genetic Information Processing > Translation

Genes:
- NMQ05_01085: 16S ribosomal RNA [K01977]
- NMQ05_06735: 16S ribosomal RNA [K01977]
- NMQ05_01090: 23S ribosomal RNA [K01980]
- NMQ05_06740: 23S ribosomal RNA [K01980]
- rrf (NMQ05_01095): 5S ribosomal RNA [K01985]
- rrf (NMQ05_06745): 5S ribosomal RNA [K01985]
- rpsA (NMQ05_07360): 30S ribosomal protein S1 [K02945]
- rpsB (NMQ05_09600): 30S ribosomal protein S2 [K02967]
- rpsC (NMQ05_14565): 30S ribosomal protein S3 [K02982]
- rpsD (NMQ05_08745): 30S ribosomal protein S4 [K02986]
- rpsE (NMQ05_14515): 30S ribosomal protein S5 [K02988]
- rpsF (NMQ05_17925): 30S ribosomal protein S6 [K02990]
- rpsG (NMQ05_14620): 30S ribosomal protein S7 [K02992]
- rpsH (NMQ05_14530): 30S ribosomal protein S8 [K02994]
- rpsI (NMQ05_04845): 30S ribosomal protein S9 [K02996]
- rpsJ (NMQ05_14600): 30S ribosomal protein S10 [K02946]
- rpsK (NMQ05_14465): 30S ribosomal protein S11 [K02948]
- rpsL (NMQ05_14625): 30S ribosomal protein S12 [K02950]
- rpsM (NMQ05_14470): 30S ribosomal protein S13 [K02952]
- rpsN (NMQ05_17300): 30S ribosomal protein S14 [K02954]
- rpsO (NMQ05_10460): 30S ribosomal protein S15 [K02956]
- rpsP (NMQ05_09685): 30S ribosomal protein S16 [K02959]
- rpsQ (NMQ05_14550): 30S ribosomal protein S17 [K02961]
- rpsR (NMQ05_17915): 30S ribosomal protein S18 [K02963]
- rpsS (NMQ05_14575): 30S ribosomal protein S19 [K02965]
- rpsT (NMQ05_07800): 30S ribosomal protein S20 [K02968]
- rplA (NMQ05_14245): 50S ribosomal protein L1 [K02863]
- rplB (NMQ05_14580): 50S ribosomal protein L2 [K02886]
- rplC (NMQ05_14595): 50S ribosomal protein L3 [K02906]
- rplD (NMQ05_14590): 50S ribosomal protein L4 [K02926]
- rplE (NMQ05_14535): 50S ribosomal protein L5 [K02931]
- rplF (NMQ05_14525): 50S ribosomal protein L6 [K02933]
- rplI (NMQ05_17910): 50S ribosomal protein L9 [K02939]
- rplJ (NMQ05_14175): 50S ribosomal protein L10 [K02864]
- rplK (NMQ05_14250): 50S ribosomal protein L11 [K02867]
- rplL (NMQ05_14170): 50S ribosomal protein L7/L12 [K02935]
- rplM (NMQ05_04840): 50S ribosomal protein L13 [K02871]
- rplN (NMQ05_14545): 50S ribosomal protein L14 [K02874]
- rplO (NMQ05_14505): 50S ribosomal protein L15 [K02876]
- rplP (NMQ05_14560): 50S ribosomal protein L16 [K02878]
- rplQ (NMQ05_14455): 50S ribosomal protein L17 [K02879]
- rplR (NMQ05_14520): 50S ribosomal protein L18 [K02881]
- rplS (NMQ05_09645): 50S ribosomal protein L19 [K02884]
- rplT (NMQ05_06600): 50S ribosomal protein L20 [K02887]
- rplU (NMQ05_07670): 50S ribosomal protein L21 [K02888]
- rplV (NMQ05_14570): 50S ribosomal protein L22 [K02890]
- rplW (NMQ05_14585): 50S ribosomal protein L23 [K02892]
- rplX (NMQ05_14540): 50S ribosomal protein L24 [K02895]
- NMQ05_06140: 50S ribosomal protein L25/general stress protein Ctc [K02897]
- rpmA (NMQ05_07675): 50S ribosomal protein L27 [K02899]
- rpmB (NMQ05_17310): 50S ribosomal protein L28 [K02902]
- rpmD (NMQ05_14510): 50S ribosomal protein L30 [K02907]
- NMQ05_08185: type B 50S ribosomal protein L31 [K02909]
- rpmF (NMQ05_09800): 50S ribosomal protein L32 [K02911]
- rpmG (NMQ05_17305): 50S ribosomal protein L33 [K02913]
- rpmH (NMQ05_18240): 50S ribosomal protein L34 [K02914]
- rpmI (NMQ05_06595): 50S ribosomal protein L35 [K02916]
- ykgO (NMQ05_05030): type B 50S ribosomal protein L36 [K02919]
- rpmJ (NMQ05_14475): 50S ribosomal protein L36 [K02919]
